Organism: Thioalkalivibrio denitrificans. Proteins placed by automatic annotation (unreviewed entries).

Other members. Genes: B1C78_13755 (A0A1V3NCJ0), B1C78_13760 (A0A1V3NCL6)

Pathway: poly-(R)-3-hydroxybutanoate biosynthesis (biopolymer metabolism) in Thioalkalivibrio denitrificans.
